Cholesterol metabolism in Leptosomus discolor

Class: Steroid metabolism. Proteins placed by automatic annotation (unreviewed entries).

Member: glucosylceramidase (EC 3.2.1.45); galactosylceramidase (EC 3.2.1.46). Genes: N330_06520 (A0A091Q5U1)
  a beta-D-glucosyl-(1<->1')-N-acylsphing-4-enine + H2O = an N-acylsphing-4-enine + D-glucose [RHEA:13269]
  cholesteryl 3-beta-D-glucoside + H2O = cholesterol + D-glucose [RHEA:11956]
  a beta-D-galactosyl-(1<->1')-N-acylsphing-4-enine + cholesterol = cholesteryl 3-beta-D-galactoside + an N-acylsphing-4-enine [RHEA:70235]
  a beta-D-galactosyl-(1<->1')-N-acylsphing-4-enine + H2O = D-galactose + an N-acylsphing-4-enine [RHEA:14297]
  a beta-D-glucosyl-(1<->1')-N-acylsphing-4-enine + cholesterol = cholesteryl 3-beta-D-glucoside + an N-acylsphing-4-enine [RHEA:58264]
  beta-D-glucosyl-N-(9Z-octadecenoyl)-sphing-4E-enine + cholesterol = N-(9Z-octadecenoyl)-sphing-4-enine + cholesteryl 3-beta-D-glucoside [RHEA:58324]
  1-(beta-D-galactosyl)-N-dodecanoylsphing-4-enine + cholesterol = cholesteryl 3-beta-D-galactoside + N-dodecanoylsphing-4-enine [RHEA:70255]
  beta-D-glucosyl-N-dodecanoylsphing-4-enine + cholesterol = N-dodecanoylsphing-4-enine + cholesteryl 3-beta-D-glucoside [RHEA:70307]
  beta-D-glucosyl-N-octanoylsphing-4E-enine + cholesterol = N-octanoylsphing-4-enine + cholesteryl 3-beta-D-glucoside [RHEA:70303]
  beta-D-glucosyl-(1<->1')-N-(15Z-tetracosenoyl)-sphing-4-enine + cholesterol = N-(15Z-tetracosenoyl)-sphing-4-enine + cholesteryl 3-beta-D-glucoside [RHEA:70315]
  beta-D-xylosyl-(1<->1')-N-(9Z-octadecenoyl)-sphing-4-enine + cholesterol = cholesteryl 3-beta-D-xyloside + N-(9Z-octadecenoyl)-sphing-4-enine [RHEA:70251]
  a beta-D-xylosyl-(1<->1')-N-acylsphing-4-enine + cholesterol = cholesteryl 3-beta-D-xyloside + an N-acylsphing-4-enine [RHEA:70239]
  beta-D-glucosyl-(1<->1)-N-octadecanoylsphing-4-enine + cholesterol = cholesteryl 3-beta-D-glucoside + N-octadecanoylsphing-4-enine [RHEA:70311]
Member: galactosylceramidase (EC 3.2.1.46); glucosylceramidase (EC 3.2.1.45). Genes: N330_12552 (A0A091QVX9)
  a beta-D-galactosyl-(1<->1')-N-acylsphing-4-enine + cholesterol = cholesteryl 3-beta-D-galactoside + an N-acylsphing-4-enine [RHEA:70235]
  beta-D-glucosyl-N-(9Z-octadecenoyl)-sphing-4E-enine + cholesterol = N-(9Z-octadecenoyl)-sphing-4-enine + cholesteryl 3-beta-D-glucoside [RHEA:58324]
  1-(beta-D-galactosyl)-N-dodecanoylsphing-4-enine + cholesterol = cholesteryl 3-beta-D-galactoside + N-dodecanoylsphing-4-enine [RHEA:70255]
  cholesteryl 3-beta-D-glucoside + H2O = cholesterol + D-glucose [RHEA:11956]
  a beta-D-glucosyl-(1<->1')-N-acylsphing-4-enine + cholesterol = cholesteryl 3-beta-D-glucoside + an N-acylsphing-4-enine [RHEA:58264]
  a beta-D-galactosyl-(1<->1')-N-acylsphing-4-enine + H2O = D-galactose + an N-acylsphing-4-enine [RHEA:14297]
  a beta-D-glucosyl-(1<->1')-N-acylsphing-4-enine + H2O = an N-acylsphing-4-enine + D-glucose [RHEA:13269]
  a beta-D-xylosyl-(1<->1')-N-acylsphing-4-enine + cholesterol = cholesteryl 3-beta-D-xyloside + an N-acylsphing-4-enine [RHEA:70239]
  beta-D-glucosyl-(1<->1)-N-octadecanoylsphing-4-enine + cholesterol = cholesteryl 3-beta-D-glucoside + N-octadecanoylsphing-4-enine [RHEA:70311]
  beta-D-glucosyl-N-octanoylsphing-4E-enine + cholesterol = N-octanoylsphing-4-enine + cholesteryl 3-beta-D-glucoside [RHEA:70303]
  beta-D-glucosyl-(1<->1')-N-(15Z-tetracosenoyl)-sphing-4-enine + cholesterol = N-(15Z-tetracosenoyl)-sphing-4-enine + cholesteryl 3-beta-D-glucoside [RHEA:70315]
  beta-D-glucosyl-N-dodecanoylsphing-4-enine + cholesterol = N-dodecanoylsphing-4-enine + cholesteryl 3-beta-D-glucoside [RHEA:70307]
  beta-D-xylosyl-(1<->1')-N-(9Z-octadecenoyl)-sphing-4-enine + cholesterol = cholesteryl 3-beta-D-xyloside + N-(9Z-octadecenoyl)-sphing-4-enine [RHEA:70251]
Other members. Genes: N330_12385 (A0A091PGP6), N330_07837 (A0A091Q620)
